Pathway: Motor proteins - Etheostoma spectabile (orangethroat darter)
KEGG pathway esp04814
Organism: Etheostoma spectabile (orangethroat darter) (Eukaryotes > Animals > Fishes > other Teleostei)
Genes are placed on KEGG's reference pathway by orthology. The organism may not use every step.
Class: Cellular Processes > Cell motility

[Genes]
* dctn1b (116686104): dynactin subunit 1 isoform X1 [K04648]
* 116706907: dynactin subunit 1-like isoform X1 [K04648]
* 116689954: actin, non-muscle 6.2 [K05692]
* actb1 (116701733): actin, cytoplasmic 2 [K05692]
* actb2 (116703193): actin, cytoplasmic 1 [K05692]
* myl1 (116698168): myosin light chain 1 [K05738]
* tnnc1b (116681075): troponin C, slow skeletal and cardiac muscles [K05865]
* tnnc1a (116692528): troponin C, slow skeletal and cardiac muscles [K05865]
* 116671435: tubulin alpha-1B chain-like isoform X1 [K07374]
* 116671438: tubulin alpha-1B chain-like [K07374]
* 116673929: tubulin alpha-1C chain-like [K07374]
* 116674218: tubulin alpha chain-like [K07374]
* 116674221: tubulin alpha-1A chain-like [K07374]
* 116689941: tubulin alpha-1C chain-like isoform X1 [K07374]
* 116691965: tubulin alpha chain [K07374]
* tuba5 (116692072): tubulin alpha-8 chain-like isoform X1 [K07374]
* 116693285: tubulin alpha-1B chain isoform X1 [K07374]
* 116693286: tubulin alpha chain-like [K07374]
* 116693287: tubulin alpha-1B chain-like isoform X1 [K07374]
* tuba8l3 (116697694): tubulin alpha chain [K07374]
* 116697695: tubulin alpha chain-like [K07374]
* 116670648: tubulin beta-4B chain isoform X1 [K07375]
* tubb1 (116688613): tubulin beta chain-like [K07375]
* 116689501: tubulin beta chain [K07375]
* tubb5 (116691258): tubulin beta chain [K07375]
* 116691558: tubulin beta-1 chain [K07375]
* 116699168: tubulin beta-2A chain isoform X1 [K07375]
* tubb4bl (116703675): tubulin beta-4B chain-like [K07375]
* tubb4b (116703938): tubulin beta-4B chain [K07375]
* myo3a (116671889): myosin-IIIa isoform X1 [K08834; EC 2.7.11.1]
* myo3b (116698404): myosin-IIIb [K08834; EC 2.7.11.1]
* 116679036: tropomyosin alpha-4 chain-like [K09290]
* 116702105: tropomyosin alpha-3 chain-like [K09290]
* 116686662: myosin regulatory light chain 2 [K10351]
* myl2a (116687400): myosin regulatory light chain 2 [K10351]
* 116689310: myosin regulatory light chain 2 [K10351]
* myh10 (116670305): myosin-10-like isoform X1 [K10352]
* myh11a (116695388): myosin-11-like isoform X1 [K10352]
* myh9 (116702842): myosin-9 [K10352]
* 116702948: myosin-11-like isoform X1 [K10352]
* 116703510: myosin-10 isoform X1 [K10352]
* myh9a (116705541): myosin-9-like isoform X1 [K10352]
* myo1d (116670818): unconventional myosin-Id [K10356]
* myo1c (116674847): unconventional myosin-Ic isoform X1 [K10356]
* myo1ha (116690120): unconventional myosin-Ih [K10356]
* myo1ea (116691094): unconventional myosin-Ie isoform X1 [K10356]
* myo1f (116694947): unconventional myosin-If-like [K10356]
* myo1b (116697971): unconventional myosin-Ib isoform X1 [K10356]
* myo1ca (116700594): unconventional myosin-Ic-like isoform X1 [K10356]
* myo1g (116701274): unconventional myosin-Ig-like isoform X1 [K10356]
* myo5aa (116689776): unconventional myosin-Va isoform X1 [K10357]
* 116693853: unconventional myosin-Va-like isoform X1 [K10357]
* myo5c (116693854): unconventional myosin-Vc [K10357]
* si:dkey-110c1.10 (116695836): unconventional myosin-Vb-like [K10357]
* myo6b (116670071): unconventional myosin-VI-like isoform X1 [K10358]
* myo6a (116706672): unconventional myosin-VI-like [K10358]
* myo7ab (116700945): unconventional myosin-VIIa isoform X1 [K10359]
* myo9aa (116693585): unconventional myosin-IXa isoform X1 [K10360]
* myo9bl (116695156): LOW QUALITY PROTEIN: unconventional myosin-IXb [K10360]
* myo15b (116671480): myosin XVB [K10361]
* myo15ab (116695088): unconventional myosin-XV-like [K10361]
* myo15aa (116703195): unconventional myosin-XV [K10361]
* myo18a (116675997): unconventional myosin-XVIIIa isoform X1 [K10362]
* 116695586: unconventional myosin-XVIIIa-like isoform X1 [K10362]
* 116700308: unconventional myosin-XVIIIa-like isoform X1 [K10362]
* capza1a (116688257): F-actin-capping protein subunit alpha-1 [K10364]
* capza1b (116692324): F-actin-capping protein subunit alpha-1-like [K10364]
* capza2 (116693782): F-actin-capping protein subunit alpha-2 [K10364]
* capzb (116687694): F-actin-capping protein subunit beta isoform X1 [K10365]
* 116673220: troponin I, slow skeletal muscle-like [K10371]
* tnni4b.2 (116693933): troponin I, cardiac muscle-like [K10371]
* 116692335: tropomyosin alpha-1 chain-like isoform X1 [K10373]
* tpm1 (116694075): tropomyosin alpha-1 chain isoform X1 [K10373]
* tpm2 (116704617): tropomyosin beta chain isoform X1 [K10374]
* tpm4a (116695136): tropomyosin alpha-4 chain isoform X1 [K10375]
* 116698591: tropomyosin alpha-1 chain-like isoform X1 [K10375]
* tubg1 (116702353): tubulin gamma [K10389]
* tubd1 (116673422): tubulin delta [K10390]
* tube1 (116705954): tubulin epsilon [K10391]
* kif3a (116696918): kinesin-like protein KIF3A isoform X1 [K10394]
* kif4 (116699947): kinesin family member 4 [K10395]
* kif5b (116671897): LOW QUALITY PROTEIN: kinesin-1 heavy chain [K10396; EC 5.6.1.3]
* kif5c (116674014): kinesin heavy chain isoform X1 [K10396; EC 5.6.1.3]
* 116678291: LOW QUALITY PROTEIN: kinesin heavy chain-like [K10396; EC 5.6.1.3]
* 116684578: kinesin heavy chain-like [K10396; EC 5.6.1.3]
* kif5ab (116687962): kinesin heavy chain isoform X1 [K10396; EC 5.6.1.3]
* kif5aa (116692636): kinesin heavy chain-like isoform X1 [K10396; EC 5.6.1.3]
* 116698783: kinesin-1 heavy chain [K10396; EC 5.6.1.3]
* kif6 (116670319): kinesin family member 6/9 [K10397]
* kif9 (116672291): kinesin family member 6/9 [K10397]
* kif11 (116678855): kinesin family member 11 [K10398]
* kif15 (116670107): kinesin family member 15 [K10400]
* kif18a (116678716): kinesin family member 18A [K10401]
* zgc:56231 (116685868): kinesin-like protein KIF20A isoform X1 [K10402]
* kif20a (116700062): kinesin-like protein KIF20A isoform X1 [K10402]
* kif20ba (116705366): kinesin-like protein KIF20B isoform X1 [K10402]
* kif22 (116671285): kinesin family member 22 [K10403]
* kif26ab (116670187): kinesin family member 26 [K10404]
* kif26ba (116689947): kinesin family member 26 [K10404]
* 116706165: kinesin family member 26 [K10404]
* kifc1 (116701462): kinesin family member C1 (minus-end-directed kinesin ATPase) [K10405; EC 5.6.1.4]
* si:ch211-257p13.3 (116691555): kinesin family member C2/C3 [K10406]
* klc2 (116669420): kinesin light chain 2 [K10407]
* klc3 (116686974): kinesin light chain 1-like isoform X1 [K10407]
* klc1b (116693657): kinesin light chain 1-like isoform X1 [K10407]
* klc1a (116696278): kinesin light chain 1 isoform X1 [K10407]
* 116671474: LOW QUALITY PROTEIN: dynein heavy chain 9, axonemal-like [K10408]
* dnah7 (116687472): LOW QUALITY PROTEIN: dynein heavy chain 7, axonemal-like [K10408]
* dnah1 (116687812): LOW QUALITY PROTEIN: dynein heavy chain 1, axonemal-like [K10408]
* dnah10 (116689405): dynein heavy chain 10, axonemal [K10408]
* dnah5 (116690643): dynein heavy chain 5, axonemal isoform X1 [K10408]
* si:dkey-233k19.3 (116691408): dynein heavy chain 11, axonemal-like isoform X1 [K10408]
* dnah12 (116692555): dynein heavy chain 12, axonemal [K10408]
* dnah9l (116698847): dynein heavy chain 11, axonemal-like [K10408]
* dnah8 (116701802): dynein heavy chain 8, axonemal [K10408]
* dnah3 (116701960): dynein heavy chain 3, axonemal isoform X1 [K10408]
* dnah6 (116702203): dynein heavy chain 6, axonemal [K10408]
* 116705671: dynein heavy chain 9, axonemal-like [K10408]
* dnah2 (116707381): dynein heavy chain 2, axonemal isoform X1 [K10408]
* dnai1.2 (116687386): dynein intermediate chain 1, axonemal [K10409]
* dnali1 (116690480): axonemal dynein light intermediate polypeptide 1 [K10410]
* dnal1 (116669966): dynein light chain 1, axonemal [K10411]
* dnal4 (116701064): dynein light chain 4, axonemal [K10412]
* dync1h1 (116670434): cytoplasmic dynein 1 heavy chain 1 isoform X1 [K10413]
* 116681765: cytoplasmic dynein 2 heavy chain 1-like [K10414]
* dync1i2 (116697613): cytoplasmic dynein 1 intermediate chain 2 isoform X1 [K10415]
* 116698841: cytoplasmic dynein 1 intermediate chain 2-like isoform X1 [K10415]
* dync1i1a (116701805): cytoplasmic dynein 1 intermediate chain 1 isoform X1 [K10415]
* dync1li2 (116696974): cytoplasmic dynein 1 light intermediate chain 2 isoform X1 [K10416]
* dync1li1 (116701318): cytoplasmic dynein 1 light intermediate chain 1-like [K10416]
* dync2li1 (116704923): cytoplasmic dynein 2 light intermediate chain 1 isoform X1 [K10417]
* dynll2a (116679321): dynein light chain 2, cytoplasmic [K10418]
* dynll1 (116689750): dynein light chain 2, cytoplasmic-like [K10418]
* dynll2b (116700048): dynein light chain 2, cytoplasmic-like [K10418]
* dynlrb2 (116694721): dynein light chain roadblock-type 2 [K10419]
* dynlt3 (116697807): dynein light chain Tctex-type 3 [K10420]
* dynlt1b (116705823): dynein light chain Tctex-type 1 [K10420]
* dctn2 (116687897): dynactin subunit 2 isoform X1 [K10424]
* dctn3 (116691589): dynactin subunit 3 [K10425]
* dctn4 (116697357): dynactin subunit 4 [K10426]
* dctn5 (116702338): dynactin subunit 5 [K10427]
* 116695186: dynactin subunit 6-like [K10428]
* dctn6 (116707094): dynactin subunit 6-like [K10428]
* cenpe (116706723): centromeric protein E [K11498]
* 116692304: troponin C, skeletal muscle [K12042]
* 116692305: troponin C, skeletal muscle [K12042]
* 116686757: troponin I, fast skeletal muscle-like [K12043]
* 116686758: troponin I, fast skeletal muscle-like isoform X1 [K12043]
* 116691078: troponin I, fast skeletal muscle-like [K12043]
* tnnt2e (116673081): troponin T, fast skeletal muscle isoforms-like isoform X1 [K12045]
* tnnt2c (116673331): troponin T, cardiac muscle isoforms-like [K12045]
* tnnt2b (116687882): troponin T, cardiac muscle isoforms-like isoform X1 [K12045]
* tnnt2a (116692450): troponin T, cardiac muscle isoforms-like isoform X1 [K12045]
* tnnt2d (116693903): troponin T, cardiac muscle-like isoform X1 [K12045]
* 116686755: LOW QUALITY PROTEIN: troponin T, fast skeletal muscle isoforms-like [K12046]
* actc1b (116670252): actin, alpha cardiac [K12314]
* actc1 (116670704): LOW QUALITY PROTEIN: actin, alpha cardiac muscle 1 [K12314]
* acta1b (116687960): actin, alpha skeletal muscle [K12314]
* acta1a (116689506): actin, alpha cardiac-like isoform X1 [K12314]
* actc1a (116705930): LOW QUALITY PROTEIN: actin, alpha cardiac-like [K12314]
* myo10l3 (116698321): unconventional myosin-X-like [K12559]
* myl13 (116699548): myosin light chain 4-like [K12749]
* 116678220: myosin light chain 4-like [K12750]
* 116704666: myosin light chain 4-like [K12750]
* myl6 (116688423): myosin light polypeptide 6 [K12751]
* zgc:153867 (116692551): myosin light polypeptide 6 isoform X1 [K12751]
* myl7 (116689632): myosin regulatory light chain 2, atrial isoform isoform X1 [K12754]
* myl9b (116688064): myosin regulatory light polypeptide 9 [K12755]
* myl12.1 (116672459): myosin regulatory light polypeptide 9 [K12757]
* myl12.2 (116698538): myosin regulatory light chain 2, smooth muscle minor isoform-like [K12757]
* mylpfb (116671334): myosin regulatory light chain 2, skeletal muscle isoform-like [K12758]
* mylpfa (116703217): myosin regulatory light chain 2, skeletal muscle isoform [K12758]
* stard9 (116670066): StAR-related lipid transfer protein 9 [K16491]
* hook3 (116704547): protein Hook homolog 3 isoform X1 [K16536]
* actr1b (116685810): beta-centractin isoform X1 [K16575]
* actr10 (116706036): actin-related protein 10 [K16576]
* kif23 (116690798): kinesin-like protein KIF23 isoform X1 [K17387]
* kif23 (116694381): kinesin-like protein KIF23 isoform X1 [K17387]
* myo16 (116697720): myosin XVI [K17481]
* 116672205: myosin-6-like [K17751]
* 116699391: LOW QUALITY PROTEIN: myosin-7-like [K17751]
* 116699395: myosin-7-like [K17751]
* kif13a (116691765): kinesin-like protein KIF13A isoform X1 [K17914]
* kif13ba (116693909): kinesin-like protein KIF13B isoform X1 [K17914]
* kif14 (116695458): kinesin family member 14 [K17915]
* kif16bb (116705524): kinesin-like protein KIF16B [K17916]
* kif25 (116706014): kinesin family member 25 [K18627]
* kif7 (116689389): kinesin family member 7 [K18806]
* kif3b (116693206): kinesin-like protein KIF3B isoform X1 [K20196]
* kif3cb (116670344): kinesin family member 3C [K20197]
* kif17 (116688296): kinesin-like protein KIF17 isoform X1 [K20198]
* myo7ba (116695511): unconventional myosin-VIIa-like [K21868]
* 116698750: unconventional myosin-VIIb-like isoform X1 [K21868]
* 116672929: kinesin-like protein KIF21A isoform X1 [K24185]
* kif21b (116687278): kinesin-like protein KIF21B isoform X1 [K24185]
* kif21a (116694534): kinesin-like protein KIF21A isoform X1 [K24185]
* kif27 (116688892): kinesin family member 27 [K24186]
* myhb (116687656): myosin heavy chain, fast skeletal muscle [K24220]
* dnai3 (116695402): WD repeat-containing protein 63 isoform X1 [K24722]
* 116694279: WD repeat-containing protein 78-like [K24723]
* wdr78 (116699638): WD repeat-containing protein 78 isoform X1 [K24723]
* 116684598: kinesin-associated protein 3-like [K25388]
* kifap3 (116699030): kinesin-associated protein 3 isoform X1 [K25388]
* dynlt5 (116698869): tctex1 domain-containing protein 1 isoform X1 [K25421]
* myo19 (116700530): unconventional myosin-XIX [K25838]
* kif19 (116671171): kinesin family member 19 [K26157]
